Tyrosine metabolism in Spirosoma luteum DSM 19990
Subsystem of EMBL GEMs Spirosoma luteum DSM 19990, a genome-scale metabolic model of Spirosoma luteum DSM 19990. It holds 5 reactions and 3 genes.
The model file names no subsystems; reactions are grouped by the subsystem or pathway that their identifiers have in BiGG, VMH, KEGG or MetaCyc, so a group may be only a fragment of its pathway.

1. 4 Hydroxyphenylpyruvateoxygen oxidoreductase (34HPPOR), EC 1.13.11.27
   3-(4-Hydroxyphenyl)pyruvate + O2 -> CO2 + Homogentisate  (cytosol)
   Genes: WP_018620037.1

2. Homogentisateoxygen 1 2 oxidoreductase  decyclizing (HGNTOR), EC 1.13.11.5
   O2 + Homogentisate -> H+ + 4 Maleylacetoacetate  (cytosol)

3. Maleylacetoacetate isomerase (MACACI), EC 5.2.1.2
   4 Maleylacetoacetate -> 4 Fumarylacetoacetate  (cytosol)

4. Fumarylacetoacetase (FUMAC), EC 3.7.1.2
   H2O + 4 Fumarylacetoacetate -> Acetoacetate + Fumarate + H+  (cytosol)
   Genes: WP_018620040.1

5. 2-hydroxyhepta-2,4-diene-1,7-dioate isomerase (HHDDI)
   2-Hydroxyhepta-2-4-dienedioate <-> 2-Oxohept-3-ene-1,7-dioate  (cytosol)
   Genes: WP_018620178.1